EMBL GEMs Microbacterium luticocti DSM 19459: Inorganic Ion Transport and Metabolism
Organism: Microbacterium luticocti DSM 19459
33 reactions and 22 genes.
The model file names no subsystems; reactions are grouped by the subsystem or pathway that their identifiers have in BiGG, VMH, KEGG or MetaCyc, so a group may be only a fragment of its pathway.

reaction | equation | compartment | EC | gene rule | PMID
Chloride transport out via proton antiport (2:1) (periplasm) | H+ [cytosol] + 2 Chloride [periplasm] -> 2 Chloride [cytosol] + H+ [periplasm] | several | - | - | -
Cobalt (Co+2) ABC transporter (periplasm) | ATP [cytosol] + Co2+ [cytosol] + H2O [cytosol] -> ADP [cytosol] + H+ [cytosol] + Phosphate [cytosol] + Co2+ [periplasm] | several | - | WP_029144368.1 | -
Cobalt (Co+2) transport out via proton antiport (periplasm) | Co2+ [cytosol] + H+ [periplasm] -> H+ [cytosol] + Co2+ [periplasm] | several | - | WP_029144467.1 | -
Cuprous Oxidase (Cu+1) | 4 Cu+ + 4 H+ + O2 -> 4 Cu2+ + 2 H2O | periplasm | 1.16.3 | WP_029144349.1 | -
Copper (Cu+2) ABC transporter (periplasm) | ATP [cytosol] + Cu2+ [cytosol] + H2O [cytosol] -> ADP [cytosol] + H+ [cytosol] + Phosphate [cytosol] + Cu2+ [periplasm] | several | 3.6.3.4 | WP_029144368.1 or WP_051191634.1 | -
FMNH2-dependent monooxygenase (methanesulfonate) | Reduced FMN + Methanesulfonate + O2 -> Formaldehyde + FMN + H+ + H2O + Sulfite | cytosol | 1.14.14.5 | WP_036283731.1 | -
Iron (II) transport via ABC system (periplasm) | ATP [cytosol] + H2O [cytosol] + Fe2+ [periplasm] -> ADP [cytosol] + Fe2+ [cytosol] + H+ [cytosol] + Phosphate [cytosol] | several | - | WP_029145731.1 or WP_036283660.1 | -
Iron (II) transport in via proton symport (periplasm) | Fe2+ [periplasm] + H+ [periplasm] -> Fe2+ [cytosol] + H+ [cytosol] | several | - | WP_084515919.1 | -
Fe-enterobactin transport via ABC system (periplasm) | ATP [cytosol] + H2O [cytosol] + Fe-enterobactin [periplasm] -> ADP [cytosol] + Fe-enterobactin [cytosol] + H+ [cytosol] + Phosphate [cytosol] | several | 3.6.3.34 | (WP_029144830.1 and WP_029145066.1 and WP_029145068.1 and WP_036283643.1) or (WP_029144830.1 and WP_029145066.1 and WP_036283643.1 and WP_084515777.1) | -
Fe-enterobactin reduction (Fe(III)-unloading) | 2 Fe-enterobactin + Reduced FMN -> 2 Enterochelin + 2 Fe2+ + FMN + 2 H+ | cytosol | - | - | -
Enterochelin transport (secretion periplasm) | Enterochelin [periplasm] + H+ [periplasm] -> H+ [cytosol] + Enterochelin [extracellular space] | several | - | - | -
Ferroxidase | 4 Fe2+ + 4 H+ + O2 -> 4 Fe3+ + 2 H2O | periplasm | 1.16.3.1 | WP_029144349.1 | -
Mercury (Hg+2) ABC transporter (periplasm) | ATP [cytosol] + H2O [cytosol] + Hg2+ [cytosol] -> ADP [cytosol] + H+ [cytosol] + Phosphate [cytosol] + Hg2+ [periplasm] | several | - | WP_029144368.1 | -
Potassium transport out via proton antiport (periplasm) | Potassium [cytosol] + H+ [periplasm] -> H+ [cytosol] + Potassium [periplasm] | several | - | WP_036283601.1 or WP_084516060.1 | -
Magnesium (Mg+2) ABC transporter (ubtake, periplasm) | ATP [cytosol] + H2O [cytosol] + Magnesium [periplasm] -> ADP [cytosol] + H+ [cytosol] + Magnesium [cytosol] + Phosphate [cytosol] | several | 3.6.3.2 | WP_029144504.1 or WP_029145552.1 or WP_084516062.1 | -
Manganese (Mn+2) transport out via proton antiport (periplasm) | Mn2+ [cytosol] + H+ [periplasm] -> H+ [cytosol] + Mn2+ [periplasm] | several | - | WP_029144467.1 | -
Molybdate transport via ABC system (periplasm) | ATP [cytosol] + H2O [cytosol] + Molybdate [periplasm] -> ADP [cytosol] + H+ [cytosol] + Molybdate [cytosol] + Phosphate [cytosol] | several | 3.6.3.29 | - | -
Sodium proton antiporter (H:NA is 2) (periplasm) | Sodium [cytosol] + 2 H+ [periplasm] -> 2 H+ [cytosol] + Sodium [periplasm] | several | - | WP_029144592.1 | -
Sodium transport out via proton antiport (cytoplasm to periplasm) | Sodium [cytosol] + H+ [periplasm] -> H+ [cytosol] + Sodium [periplasm] | several | - | WP_036283601.1 or WP_084516060.1 | -
Ammonia reversible transport (periplasm) | Ammonium [periplasm] <-> Ammonium [cytosol] | several | - | none (spontaneous) | -
Nitrate transport in via nitrite antiport (periplasm) | Nitrite [cytosol] + Nitrate [periplasm] -> Nitrate [cytosol] + Nitrite [periplasm] | several | - | - | -
O2 transport via diffusion (periplasm) | O2 [periplasm] <-> O2 [cytosol] | several | - | none (spontaneous) | -
Salmochelin S4 Fe III transport via ABC system periplasm | ATP [cytosol] + H2O [cytosol] + Salmochelin-S4-Fe-III [periplasm] -> ADP [cytosol] + H+ [cytosol] + Phosphate [cytosol] + Salmochelin-S4-Fe-III [cytosol] | several | - | (WP_029144830.1 and WP_029145066.1 and WP_029145068.1 and WP_036283643.1) or (WP_029144830.1 and WP_029145066.1 and WP_036283643.1 and WP_084515777.1) | -
Salmochelin S4 Fe III reduction Fe III unloading | Reduced FMN + 2 Salmochelin-S4-Fe-III -> 2 Fe2+ + FMN + 2 H+ + 2 Salmochelin-S4 | cytosol | - | - | -
Salmochelin S4 transport secretion periplasm | H+ [periplasm] + Salmochelin-S4 [periplasm] -> H+ [cytosol] + Salmochelin-S4 [extracellular space] | several | - | - | -
Zinc (Zn+2) ABC transporter, efflux (periplasm) | ATP [cytosol] + H2O [cytosol] + Zinc [cytosol] -> ADP [cytosol] + H+ [cytosol] + Phosphate [cytosol] + Zinc [periplasm] | several | 3.6.3.5 | WP_029144368.1 | -
Zinc (Zn+2) transport out via proton antiport (periplasm) | Zinc [cytosol] + H+ [periplasm] -> H+ [cytosol] + Zinc [periplasm] | several | - | WP_029144467.1 | -
Cadmium (Cd+2) ABC transporter (periplasm) | ATP [cytosol] + Cadmium [cytosol] + H2O [cytosol] -> ADP [cytosol] + H+ [cytosol] + Phosphate [cytosol] + Cadmium [periplasm] | several | 3.6.3.46 | WP_029144368.1 | -
Cadmium (+2) transport in via permease (no H+) | Cadmium [periplasm] -> Cadmium [cytosol] | several | - | - | -
Cadmium (Cd+2) transport out via proton antiport (periplasm) | Cadmium [cytosol] + H+ [periplasm] -> H+ [cytosol] + Cadmium [periplasm] | several | - | WP_029144467.1 | -
Nickle (Ni+2) ABC transporter (periplasm) | ATP [cytosol] + H2O [cytosol] + Nickel [cytosol] -> ADP [cytosol] + H+ [cytosol] + Phosphate [cytosol] + Nickel [periplasm] | several | 3.6.3.24 | WP_029144368.1 | -
Nickel transport via ABC system (uptake, periplasm) | ATP [cytosol] + H2O [cytosol] + Nickel [periplasm] -> ADP [cytosol] + H+ [cytosol] + Nickel [cytosol] + Phosphate [cytosol] | several | 3.6.3.24 | WP_036284513.1 and WP_051191930.1 and WP_084516085.1 | -
Nickle (Ni+2) transport out via proton antiport (periplasm) | Nickel [cytosol] + H+ [periplasm] -> H+ [cytosol] + Nickel [periplasm] | several | - | WP_029144467.1 | -